A KEGG organism pathway
Organism: Megalobrama amblycephala (Wuchang bream) (Eukaryotes > Animals > Fishes > Cypriniformes)
Genes are placed on KEGG's reference pathway by orthology. The organism may not use every step.

Interactions and regulation (reference wiring, genes placed by orthology):
* tgfbr1a group (tgfbr1a, tgfbr1b, tgfbr2b, tgfbr2l) phosphorylates smad2/smad3b/smad3a.
* The complex of sh3kbp1 + sh3gl3b group (sh3gl3b, sh3gl1a, sh3gl2b, sh3gl3a, sh3gl2a, sh3gl1b, sh3glb1b, sh3glb1a, sh3glb2b, sh3glb2a) + cbl group (cbl, cblb, cblc, 125248821 [CBL]) binds egfra group (egfra, pdgfra, fgfr2, fgfr3, fgfr4, igf1ra, igf1rb, 125257816 [EGFR]).
* The complex of epn1a group (epn1a, epn3a, epn2, epn3b) + eps15l1b/eps15l1a/eps15 binds egfra group.
* The complex of clta group (clta, cltb, cltcb, cltca, cltcl1) + ap2a1 group (ap2a1, ap2b1, ap2m1a, ap2m1b, ap2s1) binds ehd2b/ehd2a.
* cblb group (cbl, cblb, cblc, nedd4a, nedd4l, mdm2, traf6, rnf41, itchb, itcha, smurf2, smurf1, 125248821 [CBL], 125252341 [WWP1]) ubiquitinates egfra group.
* The complex of ldlrap1a/ldlrap1b/si:dkey-71h2.2 + dab2/si:ch211-204c21.1 binds ldlra/ldlrb.
* The complex of grk7a group (grk7a, grk7b, grk1b, grk1a, grk3, grk6, grk5, grk4, grk5l) + arrb1/arrb2a/arrb2b phosphorylates cxcr1 group (cxcr1, cxcr2, cxcr4b, cxcr4a, 125243055 [CCR5], 125244161 [CCR5]).
* rhoac group (rhoac, rhoca, rhocb, rhoab, rhoaa, 125263141 [RHOA]) binds il2rb group (il2rb, il2rgb, il2rga, 125262226 [IL2RG]).
* src phosphorylates cav1 group (cav1, cav2, cav4a, cav4b, cav3, 125273259 [CAV2]).
* ehd3 binds 125280468 [RBSN].
* 125280468 [RBSN] binds rab4a and ehd1a/ehd1b.
* rab4a binds rufy1/rufy2.
* ehd1a/ehd1b binds rab11fip5b group (rab11fip5b, rab11fip1b, rab11fip5a, rab11fip1a, 125276787 [RAB11FIP1_2_5]).
* rab11fip5b group binds rab11al group (rab11al, rab11a, rab11bb, rab11ba).
* vps45 binds 125280468 [RBSN].
* chmp5a/chmp5b binds vps4a/vps4b/125251478 [VPS4].
* vps4a/vps4b/125251478 [VPS4] binds vta1.
* chmp7 binds chmp4ba group (chmp4ba, chmp4c, 125261572 [CHMP4A_B], 125262802 [CHMP4A_B]).
* chmp4ba group binds pdcd6ip.
* chmp1a/chmp1b binds the complex of vps4a/vps4b/125251478 [VPS4] + vta1 and chmp2a/chmp2ba/chmp2bb.
* hgs binds stam/stam2.
* mvb12ba/mvb12a/mvb12bb binds pdcd6ip.

Genes:
* pip5k1ab (125243512): phosphatidylinositol 4-phosphate 5-kinase type-1 alpha isoform X1 [K00889; EC 2.7.1.68]
* pip5k1cb (125250979): phosphatidylinositol-4-phosphate 5-kinase, type I, gamma b isoform X1 [K00889; EC 2.7.1.68]
* pip5k1ca (125251970): phosphatidylinositol 4-phosphate 5-kinase type-1 gamma isoform X1 [K00889; EC 2.7.1.68]
* pip5k1ba (125258019): LOW QUALITY PROTEIN: phosphatidylinositol-4-phosphate 5-kinase, type I, beta a [K00889; EC 2.7.1.68]
* pip5k1aa (125275470): LOW QUALITY PROTEIN: phosphatidylinositol-4-phosphate 5-kinase, type I, alpha, a [K00889; EC 2.7.1.68]
* pip5k1bb (125279671): phosphatidylinositol 4-phosphate 5-kinase type-1 beta [K00889; EC 2.7.1.68]
* grk7a (125251663): rhodopsin kinase grk7a [K00909; EC 2.7.11.14]
* grk7b (125254749): rhodopsin kinase grk7-b [K00909; EC 2.7.11.14]
* grk1b (125267991): rhodopsin kinase GRK1b [K00909; EC 2.7.11.14]
* grk1a (125273010): rhodopsin kinase GRK1 [K00909; EC 2.7.11.14]
* grk3 (125262386): beta-adrenergic receptor kinase 2 [K00910; EC 2.7.11.15]
* pld1a (125250238): phospholipase D1a [K01115; EC 3.1.4.4]
* pld1b (125257766): phospholipase D1 [K01115; EC 3.1.4.4]
* pld2 (125266962): phospholipase D2 isoform X1 [K01115; EC 3.1.4.4]
* si:ch211-168k14.2 (125270357): phospholipase D1 isoform X1 [K01115; EC 3.1.4.4]
* 125250435: dynamin-3-like isoform X1 [K01528; EC 3.6.5.5]
* 125266193: dynamin-1 [K01528; EC 3.6.5.5]
* dnm1a (125266247): LOW QUALITY PROTEIN: dynamin-1a [K01528; EC 3.6.5.5]
* dnm3a (125279090): dynamin 3a isoform X1 [K01528; EC 3.6.5.5]
* hrasa (125247376): HRas proto-oncogene, GTPase a [K02833]
* hrasb (125265127): HRas proto-oncogene, GTPase b [K02833]
* traf6 (125265141): TNF receptor-associated factor 6 [K03175; EC 2.3.2.27]
* hsc70 (125248508): heat shock cognate 71 kDa protein [K03283]
* hspa8b (125249726): heat shock protein family A (Hsp70) member 8b [K03283]
* hspa8 (125262170): heat shock cognate 71 kDa protein [K03283]
* 125275396: heat shock 70 kDa protein [K03283]
* 125275403: heat shock 70 kDa protein [K03283]
* 125275406: heat shock 70 kDa protein [K03283]
* 125278887: heat shock 70 kDa protein-like [K03283]
* 125279678: LOW QUALITY PROTEIN: heat shock 70 kDa protein-like [K03283]
* 125279684: heat shock 70 kDa protein [K03283]
* 125279692: heat shock 70 kDa protein [K03283]
* 125279699: heat shock 70 kDa protein [K03283]
* hspa1b (125279821): heat shock 70 kDa protein-like [K03283]
* 125243055: C-C chemokine receptor type 2-like isoform X1 [K04180]
* 125244161: C-C chemokine receptor type 2-like [K04180]
* cxcr4b (125270039): C-X-C chemokine receptor type 4b [K04189]
* cxcr4a (125274330): C-X-C chemokine receptor type 4a [K04189]
* pard3ab (125250663): partitioning defective protein 3 [K04237]
* 125257746: partitioning defective protein 3 [K04237]
* egfra (125250587): epidermal growth factor receptor [K04361; EC 2.7.10.1]
* 125257816: LOW QUALITY PROTEIN: epidermal growth factor receptor-like [K04361; EC 2.7.10.1]
* pdgfra (125277998): platelet-derived growth factor receptor alpha [K04363; EC 2.7.10.1]
* tgfbr2b (125243030): TGF-beta receptor type-2 isoform X1 [K04388; EC 2.7.11.30]
* tgfbr2l (125270567): TGF-beta receptor type-2 [K04388; EC 2.7.11.30]
* cdc42 (125256283): cell division control protein 42 homolog isoform X1 [K04393]
* cdc42l2 (125259709): cell division cycle 42 like 2 isoform X1 [K04393]
* cdc42l (125280834): cell division cycle 42, like [K04393]
* arrb1 (125249630): beta-arrestin-1 [K04439]
* arrb2a (125260080): arrestin, beta 2a isoform X1 [K04439]
* arrb2b (125264588): arrestin, beta 2b [K04439]
* smad2 (125258281): mothers against decapentaplegic homolog 2 [K04500]
* rhoac (125260998): rho-related GTP-binding protein RhoA-C [K04513]
* 125263141: rho-related GTP-binding protein RhoA-B-like [K04513]
* rhoca (125273530): ras homolog family member Ca [K04513]
* rhocb (125279763): rho-related GTP-binding protein RhoA-D [K04513]
* rhoab (125279867): rho-related GTP-binding protein RhoA-B [K04513]
* rhoaa (125280712): rho-related GTP-binding protein RhoA-A [K04513]
* clta (125272480): clathrin light chain A isoform X1 [K04644]
* cltb (125258938): clathrin light chain B [K04645]
* cltcb (125248531): clathrin, heavy chain b (Hc) isoform X1 [K04646]
* cltca (125262718): clathrin, heavy chain a (Hc) isoform X1 [K04646]
* cltcl1 (125280689): clathrin heavy chain 1 isoform X1 [K04646]
* tgfbr1a (125250115): TGF-beta receptor type-1a [K04674; EC 2.7.11.30]
* tgfbr1b (125257625): TGF-beta receptor type-1b [K04674; EC 2.7.11.30]
* smurf2 (125250679): E3 ubiquitin-protein ligase SMURF2 isoform X1 [K04678; EC 2.3.2.26]
* smurf1 (125269562): E3 ubiquitin-protein ligase SMURF1 isoform X1 [K04678; EC 2.3.2.26]
* zfyve9a (125249971): MAD, mothers against decapentaplegic interacting protein [K04679]
* zfyve16 (125262485): MAD, mothers against decapentaplegic interacting protein [K04679]
* zfyve9b (125276046): MAD, mothers against decapentaplegic interacting protein [K04679]
* stam (125249938): signal transducing adapter molecule 1 [K04705]
* stam2 (125270201): signal transducing adapter molecule 2 isoform X1 [K04705]
* cbl (125248189): E3 ubiquitin-protein ligase CBL isoform X1 [K04707; EC 2.3.2.27]
* 125248821: E3 ubiquitin-protein ligase CBL-like isoform X1 [K04707; EC 2.3.2.27]
* cxcr1 (125270714): C-X-C chemokine receptor type 1 isoform X1 [K05050]
* cxcr2 (125270716): C-X-C chemokine receptor type 1 [K05050]
* il2rb (125273756): interleukin 2 receptor beta [K05069]
* il2rgb (125259092): interleukin 2 receptor gamma [K05070]
* 125262226: interleukin 2 receptor gamma [K05070]
* il2rga (125262227): interleukin 2 receptor gamma [K05070]
* igf1ra (125253737): insulin-like growth factor 1a receptor isoform X1 [K05087; EC 2.7.10.1]
* igf1rb (125264449): insulin-like growth factor 1b receptor isoform X1 [K05087; EC 2.7.10.1]
* fgfr2 (125276420): fibroblast growth factor receptor 2 isoform X1 [K05093; EC 2.7.10.1]
* fgfr3 (125276568): LOW QUALITY PROTEIN: fibroblast growth factor receptor 3 [K05094; EC 2.7.10.1]
* fgfr4 (125252629): fibroblast growth factor receptor 4 isoform X1 [K05095; EC 2.7.10.1]
* itchb (125259522): itchy E3 ubiquitin protein ligase b [K05632; EC 2.3.2.26]
* itcha (125273364): itchy E3 ubiquitin protein ligase a isoform X1 [K05632; EC 2.3.2.26]
* 125252341: NEDD4-like E3 ubiquitin-protein ligase WWP1 [K05633; EC 2.3.2.26]
* src (125260602): LOW QUALITY PROTEIN: proto-oncogene tyrosine-protein kinase Src [K05704; EC 2.7.10.2]
* git1 (125249793): ARF GTPase-activating protein GIT1 isoform X1 [K05737]
* arpc5a (125250123): actin-related protein 2\/3 complex subunit 5a [K05754]
* arpc5lb (125266819): actin related protein 2\/3 complex, subunit 5-like, b isoform X1 [K05754]
* arpc5b (125278204): actin-related protein 2\/3 complex subunit 5b [K05754]
* arpc5la (125280162): actin related protein 2\/3 complex, subunit 5-like, a [K05754]
* arpc4l (125257178): actin related protein 2\/3 complex, subunit 4, like [K05755]
* arpc4 (125273778): actin-related protein 2\/3 complex subunit 4 [K05755]
* arpc3 (125252894): actin-related protein 2\/3 complex subunit 3 [K05756]
* arpc1a (125269576): actin-related protein 2\/3 complex subunit 1A [K05757]
* arpc1b (125269582): actin-related protein 2\/3 complex subunit 1B [K05757]
* zgc:86896 (125271594): actin-related protein 2\/3 complex subunit 1A [K05757]
* arpc2 (125270717): actin-related protein 2\/3 complex subunit 2 [K05758]
* prkci (125250191): protein kinase C iota type [K06069; EC 2.7.11.13]
* pard6ga (125243563): par-6 family cell polarity regulator gamma a [K06093]
* pard6a (125253997): partitioning defective 6 homolog alpha [K06093]
* pard6b (125259808): partitioning defective 6 homolog beta [K06093]
* pard6gb (125274729): par-6 family cell polarity regulator gamma b isoform X1 [K06093]
* cav1 (125246984): caveolin-1 [K06278]
* tfr1b (125257631): transferrin receptor [K06503]
* tfr1a (125271658): transferrin receptor [K06503]
* igf2r (125278400): insulin-like growth factor 2 receptor [K06564]
* mdm2 (125244871): E3 ubiquitin-protein ligase Mdm2 [K06643; EC 2.3.2.27]
* 125274613: HLA class I histocompatibility antigen, alpha chain E-like [K06751]
* 125275885: RT1 class I histocompatibility antigen, AA alpha chain-like [K06751]
* 125266224: ras-related protein Rab-35-like [K07876]
* si:dkey-16l2.16 (125277520): ras-related protein Rab-35 [K07876]
* rab35b (125279458): ras-related protein Rab-35b isoform X1 [K07876]
* rab4a (125276879): ras-related protein Rab-4A [K07879]
* rab5ab (125243050): RAB5A, member RAS oncogene family, b [K07887]
* rab5aa (125275421): RAB5A, member RAS oncogene family, a [K07887]
* rab5b (125270258): ras-related protein Rab-5B [K07888]
* rab5c (125279566): ras-related protein Rab-5C [K07889]
* rab31 (125252011): ras-related protein Rab-31 isoform X1 [K07891]
* rab22a (125273554): ras-related protein Rab-22A [K07891]
* si:dkey-13a21.4 (125256537): ras-related protein Rab-7a isoform X1 [K07897; EC 3.6.5.2]
* rab7a (125257177): ras-related protein Rab-7a [K07897; EC 3.6.5.2]
* zgc:100918 (125262357): ras-related protein rab7-like [K07897; EC 3.6.5.2]
* rab7b (125280368): ras-related protein Rab-7b [K07897; EC 3.6.5.2]
* rab8a (125250168): ras-related protein Rab-8A [K07901]
* rab10 (125278510): ras-related protein Rab-10 [K07903]
* rab11al (125243533): RAB11a, member RAS oncogene family, like [K07904]
* rab11a (125253947): ras-related protein Rab-11A [K07904]
* rab11bb (125251104): RAB11B, member RAS oncogene family, b [K07905]
* rab11ba (125251929): RAB11B, member RAS oncogene family, a isoform X1 [K07905]
* arf2b (125258497): ADP-ribosylation factor 2b [K07937]
* arf1 (125265125): ADP-ribosylation factor 1 [K07937]
* arf2a (125272035): ADP-ribosylation factor 2a [K07937]
* arf3a (125260828): ADP-ribosylation factor 3a [K07938]
* arf3b (125274176): ADP-ribosylation factor 3b [K07938]
* arf5 (125254153): ADP-ribosylation factor 5 [K07939]
* 125254225: ADP-ribosylation factor 4 [K07939]
* 125256159: ADP-ribosylation factor 4-like [K07939]
* 125256160: ADP-ribosylation factor 4-like [K07939]
* 125256162: ADP-ribosylation factor 4-like [K07939]
* 125256163: ADP-ribosylation factor 4-like isoform X1 [K07939]
* 125256164: ADP-ribosylation factor 4-like [K07939]
* arf6b (125269047): ADP-ribosylation factor 6b [K07941]
* arf6a (125278629): ADP-ribosylation factor 6a [K07941]
* grk6 (125253374): G protein-coupled receptor kinase 6 isoform X1 [K08291; EC 2.7.11.16]
* grk5 (125262476): G protein-coupled receptor kinase 5 [K08291; EC 2.7.11.16]
* grk4 (125272460): G protein-coupled receptor kinase 4 isoform X1 [K08291; EC 2.7.11.16]
* grk5l (125279472): G protein-coupled receptor kinase 5 isoform X1 [K08291; EC 2.7.11.16]
* dnajc6 (125273968): putative tyrosine-protein phosphatase auxilin isoform X1 [K09526]
* capza1a (125273529): F-actin-capping protein subunit alpha-1a [K10364]
* capza1b (125279761): F-actin-capping protein subunit alpha-1b [K10364]
* capzb (125263033): F-actin-capping protein subunit beta isoform X1 [K10365]
* kif5ba (125250666): LOW QUALITY PROTEIN: kinesin-1 heavy chain [K10396; EC 5.6.1.3]
* kif5bb (125255018): LOW QUALITY PROTEIN: kinesin-1 heavy chain [K10396; EC 5.6.1.3]
* kif5aa (125269698): kinesin family member 5Aa isoform X1 [K10396; EC 5.6.1.3]
* kif5c (125270457): kinesin heavy chain [K10396; EC 5.6.1.3]
* kif5ab (125273398): LOW QUALITY PROTEIN: kinesin heavy chain [K10396; EC 5.6.1.3]
* nedd4a (125253734): E3 ubiquitin-protein ligase NEDD4a isoform X1 [K10591; EC 2.3.2.26]
* sh3gl3b (125247776): endophilin-A3b isoform X1 [K11247]
* sh3gl1a (125250654): SH3-domain GRB2-like 1a isoform X1 [K11247]
* sh3gl2b (125260729): SH3 domain containing GRB2 like 2b, endophilin A1 [K11247]
* sh3gl3a (125264405): endophilin-A3a isoform X1 [K11247]
* sh3gl2a (125272389): SH3 domain containing GRB2 like 2a, endophilin A1 [K11247]
* sh3gl1b (125279288): SH3-domain GRB2-like 1b isoform X1 [K11247]
* sh3glb1b (125250913): endophilin-B1b isoform X1 [K11248]
* sh3glb1a (125257520): endophilin-B1a isoform X1 [K11248]
* ap2a1 (125277260): AP-2 complex subunit alpha-2 isoform X1 [K11824]
* ap2b1 (125267717): AP-2 complex subunit beta [K11825]
* ap2m1a (125251558): AP-2 complex subunit mu-A isoform X1 [K11826]
* ap2m1b (125253982): AP-2 complex subunit mu-B isoform X1 [K11826]
* ap2s1 (125248517): AP-2 complex subunit sigma [K11827]
* usp8 (125254729): ubiquitin carboxyl-terminal hydrolase 8 isoform X1 [K11839; EC 3.4.19.12]
* stambpa (125262339): STAM-binding protein-like A [K11866; EC 3.4.19.12]
* stambpb (125280433): STAM binding protein b isoform X1 [K11866; EC 3.4.19.12]
* rnf41 (125259884): LOW QUALITY PROTEIN: E3 ubiquitin-protein ligase NRDP1 [K11981; EC 2.3.2.27]
* hgs (125256736): hepatocyte growth factor-regulated tyrosine kinase substrate isoform X1 [K12182]
* tsg101a (125246704): tumor susceptibility 101a [K12183]
* tsg101b (125265126): tumor susceptibility gene 101 protein [K12183]
* vps28 (125275112): vacuolar protein sorting-associated protein 28 homolog [K12184]
* 125249325: vacuolar protein sorting-associated protein 37B-like [K12185]
* vps37bb (125262400): VPS37B subunit of ESCRT-I b [K12185]
* vps37ba (125266517): VPS37B subunit of ESCRT-I a [K12185]
* vps37d (125267689): vacuolar protein sorting-associated protein 37D [K12185]
* vps37c (125272199): vacuolar protein sorting-associated protein 37C isoform X1 [K12185]
* vps37a (125272542): vacuolar protein sorting-associated protein 37A [K12185]
* mvb12ba (125266908): multivesicular body subunit 12Ba isoform X1 [K12186]
* mvb12a (125271588): multivesicular body subunit 12A [K12186]
* mvb12bb (125279996): multivesicular body subunit 12Bb isoform X1 [K12186]
* snf8 (125255381): vacuolar-sorting protein SNF8 [K12188]
* vps25 (125255622): vacuolar protein-sorting-associated protein 25 [K12189]
* vps36 (125260448): vacuolar protein-sorting-associated protein 36 [K12190]
* chmp2a (125255231): charged multivesicular body protein 2a [K12191]
* chmp2ba (125269929): charged multivesicular body protein 2Ba [K12192]
* chmp2bb (125272254): charged multivesicular body protein 2b [K12192]
* chmp3 (125268974): charged multivesicular body protein 3 [K12193]
* 125261572: charged multivesicular body protein 4c [K12194]
* 125262802: charged multivesicular body protein 4c [K12194]
* chmp4ba (125273567): charged multivesicular body protein 4b [K12194]
* chmp6b (125255314): charged multivesicular body protein 6 [K12195]
* chmp6a (125263778): charged multivesicular body protein 6 [K12195]
* vps4a (125247106): vacuolar protein sorting-associated protein 4A isoform X1 [K12196]
* 125251478: vacuolar protein sorting-associated protein 4B-like [K12196]
* vps4b (125251779): vacuolar protein sorting-associated protein 4B isoform X1 [K12196]
* chmp1a (125247275): charged multivesicular body protein 1a [K12197]
* chmp1b (125266575): charged multivesicular body protein 1b [K12197]
* chmp5a (125250507): charged multivesicular body protein 5 [K12198]
* chmp5b (125261390): charged multivesicular body protein 5 [K12198]
* vta1 (125278288): vacuolar protein sorting-associated protein VTA1 homolog isoform X1 [K12199]
* pdcd6ip (125275048): programmed cell death 6-interacting protein isoform X1 [K12200]
* ehd2b (125254845): EH domain-containing protein 2b [K12469]
* ehd2a (125267729): EH domain-containing protein 2 isoform X1 [K12469]
* sh3kbp1 (125258015): SH3 domain-containing kinase-binding protein 1 isoform X1 [K12470]
* epn1a (125243718): epsin-1 isoform X1 [K12471]
* epn3a (125257751): epsin-3 isoform X1 [K12471]
* epn2 (125269240): epsin-2 isoform X1 [K12471]
* epn3b (125271215): epsin-3 isoform X1 [K12471]
* eps15l1b (125250145): epidermal growth factor receptor substrate 15-like 1 isoform X1 [K12472]
* eps15l1a (125251182): epidermal growth factor receptor substrate 15-like 1 isoform X1 [K12472]
* eps15 (125279241): epidermal growth factor receptor substrate 15 isoform X1 [K12472]
* ldlra (125247578): low density lipoprotein receptor a [K12473]
* ldlrb (125274052): LOW QUALITY PROTEIN: low-density lipoprotein receptor [K12473]
* ldlrap1a (125274784): low density lipoprotein receptor adapter protein 1a isoform X1 [K12474]
* ldlrap1b (125276403): low density lipoprotein receptor adapter protein 1b isoform X1 [K12474]
* si:dkey-71h2.2 (125278948): low density lipoprotein receptor adapter protein 1 isoform X1 [K12474]
* dab2 (125267099): disabled homolog 2 isoform X1 [K12475]
* si:ch211-204c21.1 (125267427): disabled homolog 2 isoform X1 [K12475]
* ehd3 (125278343): EH domain-containing protein 3 [K12476]
* ehd4 (125268881): EH domain-containing protein 4 [K12477]
* eea1 (125254853): LOW QUALITY PROTEIN: early endosome antigen 1 [K12478]
* vps45 (125275015): LOW QUALITY PROTEIN: vacuolar protein sorting-associated protein 45 [K12479]
* rabep1 (125267687): rab GTPase-binding effector protein 1 isoform X1 [K12480]
* 125280468: rabenosyn-5 [K12481]
* rufy1 (125259336): RUN and FYVE domain-containing protein 1 [K12482]
* rufy2 (125276841): RUN and FYVE domain-containing protein 2 isoform X1 [K12482]
* ehd1a (125259001): EH domain-containing protein 1a [K12483]
* ehd1b (125261019): EH domain-containing protein 1b isoform X1 [K12483]
* rab11fip5b (125258855): LOW QUALITY PROTEIN: rab11 family-interacting protein 1 [K12484]
* rab11fip1b (125262317): LOW QUALITY PROTEIN: titin homolog [K12484]
* rab11fip5a (125276586): uncharacterized protein rab11fip5a isoform X1 [K12484]
* 125276787: rab11 family-interacting protein 2 [K12484]
* rab11fip1a (125279493): rab11 family-interacting protein 1 [K12484]
* rab11fip3 (125258504): rab11 family-interacting protein 3 isoform X1 [K12485]
* rab11fip4a (125271494): rab11 family-interacting protein 4A isoform X1 [K12485]
* rab11fip4b (125272928): rab11 family-interacting protein 4B isoform X1 [K12485]
* 125266046: stromal membrane-associated protein 1-like [K12486]
* smap2 (125274950): stromal membrane-associated protein 2 isoform X1 [K12486]
* smap1 (125276960): stromal membrane-associated protein 1 isoform X1 [K12486]
* git2b (125262294): ARF GTPase-activating protein GIT2b isoform X1 [K12487]
* git2a (125267198): ARF GTPase-activating protein GIT2a isoform X1 [K12487]
* asap1a (125250187): arf-GAP with SH3 domain, ANK repeat and PH domain-containing protein 1a isoform X1 [K12488]
* unm_sa1614 (125256139): arf-GAP with SH3 domain, ANK repeat and PH domain-containing protein 2 isoform X1 [K12488]
* asap1b (125257612): arf-GAP with SH3 domain, ANK repeat and PH domain-containing protein 1 isoform X1 [K12488]
* asap2a (125268189): arf-GAP with SH3 domain, ANK repeat and PH domain-containing protein 2a [K12488]
* asap3 (125269141): arf-GAP with SH3 domain, ANK repeat and PH domain-containing protein 3 isoform X1 [K12488]
* asap2b (125277831): arf-GAP with SH3 domain, ANK repeat and PH domain-containing protein 2b [K12488]
* zgc:162872 (125249052): BAR_ACAPs and ArfGap_ACAP domain-containing protein isoform X1 [K12489]
* 125254985: arf-GAP with coiled-coil, ANK repeat and PH domain-containing protein 2-like isoform X1 [K12489]
* acap3b (125256112): arf-GAP with coiled-coil, ANK repeat and PH domain-containing protein 3b isoform X1 [K12489]
* acap3a (125259957): arf-GAP with coiled-coil, ANK repeat and PH domain-containing protein 3 isoform X1 [K12489]
* acap1 (125265519): arf-GAP with coiled-coil, ANK repeat and PH domain-containing protein 1 [K12489]
* arap3 (125259047): arf-GAP with Rho-GAP domain, ANK repeat and PH domain-containing protein 3 isoform X1 [K12490]
* agap3 (125257975): arf-GAP with GTPase, ANK repeat and PH domain-containing protein 3 isoform X1 [K12491]
* agap1 (125274263): LOW QUALITY PROTEIN: arf-GAP with GTPase, ANK repeat and PH domain-containing protein 1 [K12491]
* arfgap1 (125256452): ADP-ribosylation factor GTPase-activating protein 1 isoform X1 [K12492]
* 125257201: LOW QUALITY PROTEIN: ADP-ribosylation factor GTPase-activating protein 1-like [K12492]
* arfgap3 (125245098): ADP-ribosylation factor GTPase-activating protein 3 [K12493]
* arfgap2 (125253905): ADP-ribosylation factor GTPase-activating protein 2 isoform X1 [K12493]
* 125255436: uncharacterized protein LOC125255436 [K12494]
* psd3l (125256161): PH and SEC7 domain-containing protein 3 isoform X1 [K12494]
* psd2 (125258889): PH and SEC7 domain-containing protein 2 isoform X1 [K12494]
* 125267835: PH and SEC7 domain-containing protein 1 [K12494]
* psda (125276833): uncharacterized protein psda [K12494]
* iqsec3a (125245107): IQ motif and SEC7 domain-containing protein 3 isoform X1 [K12495]
* iqsec3b (125253864): IQ motif and SEC7 domain-containing protein 3 isoform X1 [K12495]
* iqsec1b (125256903): LOW QUALITY PROTEIN: IQ motif and SEC7 domain-containing protein 1 [K12495]
* iqsec1a (125260231): LOW QUALITY PROTEIN: IQ motif and Sec7 domain ArfGEF 1a [K12495]
* 125279609: IQ motif and SEC7 domain-containing protein 2 isoform X1 [K12495]
* iqsec2b (125280212): IQ motif and SEC7 domain-containing protein 2 isoform X1 [K12495]
* amph (125250978): LOW QUALITY PROTEIN: amphiphysin [K12562]
* bin1a (125270023): myc box-dependent-interacting protein 1 isoform X1 [K12562]
* bin1b (125274158): myc box-dependent-interacting protein 1b isoform X1 [K12562]
* cav2 (125246985): caveolin-2 [K12958]
* cav4a (125256558): caveolin-2 [K12958]
* cav4b (125260794): caveolin-2 [K12958]
* 125273259: caveolin-2-like [K12958]
* cav3 (125273828): caveolin-3 [K12959]
* nedd4l (125252725): E3 ubiquitin-protein ligase NEDD4-like isoform X1 [K13305; EC 2.3.2.26]
* folr (125248111): folate receptor [K13649]
* pip5kl1 (125266803): phosphatidylinositol 4-phosphate 5-kinase-like protein 1 isoform X1 [K13712; EC 2.7.1.68]
* chmp7 (125280413): charged multivesicular body protein 7 isoform X1 [K15053]
* zgc:101810 (125265369): actin-related protein 2-A [K17260]
* actr2a (125271900): actin-related protein 2-A [K17260]
* actr2b (125277183): actin-related protein 2-B isoform X1 [K17260]
* agap2 (125260012): arf-GAP with GTPase, ANK repeat and PH domain-containing protein 2 isoform X1 [K17848]
* snx1a (125247690): sorting nexin-1a [K17917]
* snx1b (125265003): sorting nexin-1 [K17917]
* snx2 (125279514): sorting nexin-2 isoform X1 [K17917]
* snx12 (125252555): sorting nexin-12 isoform X1 [K17918]
* snx3 (125278151): sorting nexin-3 [K17918]
* snx4 (125270568): sorting nexin-4 [K17919]
* snx6 (125268155): sorting nexin-6 [K17920]
* si:dkey-28n18.9 (125273768): sorting nexin-6 [K17920]
* snx5 (125277132): sorting nexin-5 [K17920]
* arap1 (125249731): arf-GAP with Rho-GAP domain, ANK repeat and PH domain-containing protein 1 isoform X1 [K18439]
* 125252566: arf-GAP with Rho-GAP domain, ANK repeat and PH domain-containing protein 1 isoform X1 [K18439]
* arap1a (125266610): arf-GAP with Rho-GAP domain, ANK repeat and PH domain-containing protein 1 [K18439]
* arap2 (125265416): arf-GAP with Rho-GAP domain, ANK repeat and PH domain-containing protein 2 isoform X1 [K18440]
* cyth2 (125243559): cytohesin-2 [K18441]
* cyth3a (125255010): cytohesin-3 [K18441]
* cyth1b (125255035): cytohesin-1b isoform X1 [K18441]
* cyth1a (125263124): cytohesin-1a isoform X1 [K18441]
* cyth3b (125268417): cytohesin-3 isoform X1 [K18441]
* cyth4b (125274420): cytohesin 4b [K18441]
* cyth4a (125276081): cytohesin-3 isoform X1 [K18441]
* arfgef1 (125257597): brefeldin A-inhibited guanine nucleotide-exchange protein 1 isoform X1 [K18442]
* arfgef2 (125259632): brefeldin A-inhibited guanine nucleotide-exchange protein 2 [K18442]
* gbf1 (125276680): Golgi-specific brefeldin A-resistance guanine nucleotide exchange factor 1 isoform X1 [K18443]
* wash1 (125253879): WASH complex subunit 1 [K18461]
* washc2c (125276630): WASH complex subunit 2A isoform X1 [K18462]
* washc3 (125244821): WASH complex subunit 3 [K18463]
* washc5 (125243408): WASH complex subunit 5 [K18464]
* washc4 (125247471): WASH complex subunit 4 [K18465]
* vps26b (125248344): vacuolar protein sorting-associated protein 26B [K18466]
* vps26bl (125262190): vacuolar protein sorting-associated protein 26B-like [K18466]
* vps26a (125276849): vacuolar protein sorting-associated protein 26A [K18466]
* vps29 (125252992): LOW QUALITY PROTEIN: vacuolar protein sorting-associated protein 29 [K18467]
* vps35 (125264922): vacuolar protein sorting-associated protein 35 [K18468]
* actr3b (125257949): actin-related protein 3B [K18584]
* actr3 (125270796): actin-related protein 3 [K18584]
* prkcz (125279269): protein kinase C zeta type isoform X1 [K18952; EC 2.7.11.13]
* spartb (125248770): spartin [K19366]
* sparta (125262733): spartin [K19366]
* spg21 (125264419): maspardin [K19367]
* zfyve27 (125271742): protrudin [K19368]
* wipf2a (125256490): WAS\/WASL-interacting protein family member 2 [K19475]
* wipf1a (125269819): WAS\/WASL-interacting protein family member 1a [K19475]
* wipf1b (125273271): WAS\/WASL-interacting protein family member 1 [K19475]
* wipf3 (125275379): WAS\/WASL-interacting protein family member 3 [K19475]
* wipf2b (125275796): LOW QUALITY PROTEIN: WAS\/WASL-interacting protein family member 2b [K19475]
* ist1 (125265832): vacuolar protein sorting-associated protein IST1 [K19476]
* sh3glb2b (125266804): endophilin-B2b isoform X1 [K21269]
* sh3glb2a (125279957): endophilin-B2a isoform X1 [K21269]
* cblb (125261588): E3 ubiquitin-protein ligase CBL-B isoform X1 [K22517; EC 2.3.2.27]
* cblc (125280855): E3 ubiquitin-protein ligase CBL-C isoform X1 [K22518; EC 2.3.2.27]
* dnm2a (125253819): dynamin-3 isoform X1 [K23484; EC 3.6.5.5]
* dnm2b (125271092): dynamin-2 isoform X1 [K23484; EC 3.6.5.5]
* smad3b (125254113): mothers against decapentaplegic homolog 3b [K23605]
* smad3a (125264790): mothers against decapentaplegic homolog 3a isoform X1 [K23605]
* 125245045: neural Wiskott-Aldrich syndrome protein-like isoform X1 [K23612]
* wasla (125247392): WASP like actin nucleation promoting factor a isoform X1 [K23612]
* chmp4c (125258002): charged multivesicular body protein 4c [K24782]

This pathway is Endocytosis - Megalobrama amblycephala (Wuchang bream).
KEGG pathway mamb04144
Class: Cellular Processes > Transport and catabolism
